Receptor: mpl
Organism: Danio rerio

Ligands in cell-cell communication lists:
thpo: listed by CellChatDB, ConnectomeDB2025; THPO signalling; secreted signaling; KEGG: mmu04060; inferred from the human pair; PMID 37633268